A KEGG organism pathway
Organism: Corynebacterium sphenisci (Prokaryotes > Bacteria > Actinomycetota > Corynebacterium)
Derived from the reference map by orthology, which does not show that the pathway is active here.

Reaction sequence 1:
1. UDP => dUDP. dUDP + Thioredoxin disulfide + H2O <=> Thioredoxin + UDP (R02018, EC 1.17.4.1). Catalysed by ribonucleoside-diphosphate reductase alpha chain: CSPHI_02920; ribonucleoside-diphosphate reductase beta chain: CSPHI_02925, CSPHI_04725.
2. dUDP <=> dUTP. ATP + dUDP <=> ADP + dUTP (R02331, EC 2.7.4.6). Catalysed by nucleoside-diphosphate kinase: CSPHI_03290.
3. dUTP => dUMP. dUTP + H2O <=> dUMP + Diphosphate (R02100, EC 3.6.1.23). Catalysed by dUTP diphosphatase: CSPHI_05895.
4. dUMP => dTMP. dUMP + 5,10-Methylenetetrahydrofolate <=> Dihydrofolate + dTMP (R02101, EC 2.1.1.45). Catalysed by thymidylate synthase: CSPHI_02455. Alternatively: 5,10-Methylenetetrahydrofolate + dUMP + NADPH + H+ <=> Tetrahydrofolate + dTMP + NADP+ (R06613, EC 2.1.1.148). Catalysed by thymidylate synthase (FAD): CSPHI_05545.
5. dTMP => dTDP. ATP + dTMP <=> ADP + dTDP (R02094, EC 2.7.4.9). Catalysed by dTMP kinase: CSPHI_02655.
6. dTDP <=> dTTP. ATP + dTDP <=> ADP + dTTP (R02093, EC 2.7.4.6). Catalysed by nucleoside-diphosphate kinase: CSPHI_03290.

Reaction sequence 2:
1. UMP <=> UDP. ATP + UMP <=> ADP + UDP (R00158, EC 2.7.4.22). Catalysed by uridylate kinase: pyrH (CSPHI_05340).
2. UDP <=> UTP. ATP + UDP <=> ADP + UTP (R00156, EC 2.7.4.6). Catalysed by nucleoside-diphosphate kinase: CSPHI_03290.
3. UTP => CTP. ATP + UTP + Ammonia <=> ADP + Orthophosphate + CTP (R00571, EC 6.3.4.2). Catalysed by CTP synthase: CSPHI_07060. Alternatively: ATP + UTP + L-Glutamine + H2O <=> ADP + Orthophosphate + CTP + L-Glutamate (R00573, EC 6.3.4.2). Catalysed by CTP synthase: CSPHI_07060.
4. CTP <=> CDP. ATP + CDP <=> ADP + CTP (R00570, EC 2.7.4.6). Catalysed by nucleoside-diphosphate kinase: CSPHI_03290.

Reaction sequence 3:
1. ADP => dADP. dADP + Thioredoxin disulfide + H2O <=> Thioredoxin + ADP (R02017, EC 1.17.4.1). Catalysed by ribonucleoside-diphosphate reductase alpha chain: CSPHI_02920; ribonucleoside-diphosphate reductase beta chain: CSPHI_02925, CSPHI_04725.
2. dADP => dATP. ATP + dADP <=> ADP + dATP (R01137, EC 2.7.4.6). Catalysed by nucleoside-diphosphate kinase: CSPHI_03290.
3. New starting compound: GDP => dGDP. dGDP + Thioredoxin disulfide + H2O <=> GDP + Thioredoxin (R02019, EC 1.17.4.1). Catalysed by ribonucleoside-diphosphate reductase alpha chain: CSPHI_02920; ribonucleoside-diphosphate reductase beta chain: CSPHI_02925, CSPHI_04725.
4. dGDP => dGTP. ATP + dGDP <=> ADP + dGTP (R01857, EC 2.7.4.6). Catalysed by nucleoside-diphosphate kinase: CSPHI_03290.
5. New starting compound: CDP => dCDP. dCDP + Thioredoxin disulfide + H2O <=> Thioredoxin + CDP (R02024, EC 1.17.4.1). Catalysed by ribonucleoside-diphosphate reductase alpha chain: CSPHI_02920; ribonucleoside-diphosphate reductase beta chain: CSPHI_02925, CSPHI_04725.
6. dCDP <=> dCTP. ATP + dCDP <=> ADP + dCTP (R02326, EC 2.7.4.6). Catalysed by nucleoside-diphosphate kinase: CSPHI_03290.
7. New starting compound: UDP => dUDP. Reaction R02018 (CSPHI_02920, CSPHI_02925, CSPHI_04725), as in step 1 of reaction sequence 1.
8. dUDP <=> dUTP. Reaction R02331 (CSPHI_03290), as in step 2 of reaction sequence 1.

Reaction sequence 4:
1. L-Glutamine => Carbamoyl phosphate. 2 ATP + L-Glutamine + HCO3- + H2O <=> 2 ADP + Orthophosphate + L-Glutamate + Carbamoyl phosphate (R00575, EC 6.3.5.5). Catalysed by carbamoyl-phosphate synthase large subunit: carB (CSPHI_06265); carbamoyl-phosphate synthase small subunit: CSPHI_06260.
2. Carbamoyl phosphate => N-Carbamoyl-L-aspartate. Carbamoyl phosphate + L-Aspartate <=> Orthophosphate + N-Carbamoyl-L-aspartate (R01397, EC 2.1.3.2). Catalysed by aspartate carbamoyltransferase catalytic subunit: CSPHI_06250.
3. N-Carbamoyl-L-aspartate <=> (S)-Dihydroorotate. (S)-Dihydroorotate + H2O <=> N-Carbamoyl-L-aspartate (R01993, EC 3.5.2.3). Catalysed by dihydroorotase: pyrC (CSPHI_06255).
4. (S)-Dihydroorotate <=> Orotate. (S)-Dihydroorotate + Quinone <=> Orotate + Hydroquinone (R01868, EC 1.3.5.2). Catalysed by dihydroorotate dehydrogenase: CSPHI_06615.
5. Orotate + 5-Phospho-alpha-D-ribose 1-diphosphate <=> Orotidine 5'-phosphate. Orotidine 5'-phosphate + Diphosphate <=> Orotate + 5-Phospho-alpha-D-ribose 1-diphosphate (R01870, EC 2.4.2.10). Catalysed by orotate phosphoribosyltransferase: CSPHI_11260.
6. Orotidine 5'-phosphate => UMP. Orotidine 5'-phosphate <=> UMP + CO2 (R00965, EC 4.1.1.23). Catalysed by orotidine-5'-phosphate decarboxylase: CSPHI_06270.

Further reactions:
Uracil => UMP. UMP + Diphosphate <=> Uracil + 5-Phospho-alpha-D-ribose 1-diphosphate (R00966, EC 2.4.2.9). Catalysed by uracil phosphoribosyltransferase: CSPHI_02420; pyrimidine operon attenuation protein / uracil phosphoribosyltransferase: CSPHI_06245.
dUMP => dUDP. ATP + dUMP <=> ADP + dUDP (R02098, EC 2.7.4.9). Catalysed by dTMP kinase: CSPHI_02655.
Deoxyuridine <=> Uracil. Deoxyuridine + Orthophosphate <=> Uracil + 2-Deoxy-D-ribose 1-phosphate (R02484, EC 2.4.2.4). Catalysed by thymidine phosphorylase: CSPHI_03605.
Thymidine <=> Thymine + 2-Deoxy-D-ribose 1-phosphate. Thymidine + Orthophosphate <=> Thymine + 2-Deoxy-D-ribose 1-phosphate (R01570, EC 2.4.2.4). Catalysed by thymidine phosphorylase: CSPHI_03605.
dTTP => dTMP. dTTP + H2O <=> dTMP + Diphosphate (R11323, EC 3.6.1.-). Catalysed by nucleoside triphosphate pyrophosphatase: CSPHI_09645.
UTP => UMP. UTP + H2O <=> UMP + Diphosphate (R00662, EC 3.6.1.-). Catalysed by nucleoside triphosphate pyrophosphatase: CSPHI_09645.
CTP => CMP. CTP + H2O <=> CMP + Diphosphate (R00515, EC 3.6.1.-). Catalysed by nucleoside triphosphate pyrophosphatase: CSPHI_09645.
2'-Deoxy-5-hydroxymethylcytidine-5'-diphosphate => 2'-Deoxy-5-hydroxymethylcytidine-5'-triphosphate. 2'-Deoxy-5-hydroxymethylcytidine-5'-diphosphate + ATP <=> 2'-Deoxy-5-hydroxymethylcytidine-5'-triphosphate + ADP (R00139, EC 2.7.4.6). Catalysed by nucleoside-diphosphate kinase: CSPHI_03290.
Deoxycytidine => Deoxyuridine. Deoxycytidine + H2O <=> Deoxyuridine + Ammonia (R02485, EC 3.5.4.5). Catalysed by cytidine deaminase: CSPHI_03610.
dCTP => dUTP. dCTP + H2O <=> dUTP + Ammonia (R02325, EC 3.5.4.13). Catalysed by dCTP deaminase: CSPHI_11430.
Cytidine => Uridine. Cytidine + H2O <=> Uridine + Ammonia (R01878, EC 3.5.4.5). Catalysed by cytidine deaminase: CSPHI_03610.

Compounds on the reference map, across all species:
UDP; DNA; RNA; CMP; CTP; L-Glutamine; UTP; Urea; beta-Alanine; UMP; Uracil; CDP; 5-Phospho-alpha-D-ribose 1-diphosphate; Carbamoyl phosphate; Thymine; Thymidine; 3-Oxopropanoate; dCMP; Orotate; Uridine; (S)-Dihydroorotate; dTDP; dTMP; dUMP; Cytosine; Malonate; 5,6-Dihydrouracil; N-Carbamoyl-L-aspartate; dCTP; dTTP; dUTP; Cytidine; Deoxyuridine; 2-Deoxy-D-ribose 1-phosphate; dCDP; Barbiturate; Deoxycytidine; 3',5'-Cyclic CMP; 3-Hydroxypropanoate; Orotidine 5'-phosphate; Pseudouridine 5'-phosphate; (R)-3-Amino-2-methylpropanoate; dUDP; 3'-UMP; Carbamate; Pseudouridine; Methylmalonate; 2',3'-Cyclic CMP; 2',3'-Cyclic UMP; 5-Methylcytosine; 3-Ureidopropionate; 5-Hydroxymethyldeoxycytidylate; 5-Methylbarbiturate; 3'-CMP; P1,P4-Bis(5'-uridyl) tetraphosphate; 2'-Deoxy-5-hydroxymethylcytidine-5'-diphosphate; 2'-Deoxy-5-hydroxymethylcytidine-5'-triphosphate; 3-Oxo-3-ureidopropanoate; (Z)-3-Ureidoacrylate peracid; (Z)-3-Peroxyaminoacrylate; Aminoacrylate; Ureidoacrylate; 3-Oxo-3-ureidoisobutyrate; (R)-5,6-Dihydrothymine; (R)-3-Ureidoisobutyrate; 3',5'-Cyclic UMP

The pathway described above: Pyrimidine metabolism - Corynebacterium sphenisci
KEGG pathway csph00240
Class: Metabolism > Nucleotide metabolism

Modules complete in this genome:
Pyrimidine ribonucleotide biosynthesis, UMP => UDP/UTP,CDP/CTP (M00052)
Deoxyribonucleotide biosynthesis, ADP/GDP/CDP/UDP => dATP/dGTP/dCTP/dUTP (M00053)
Pyrimidine deoxyribonucleotide biosynthesis, UDP => dTTP (M00938)

Related pathways:
Pentose phosphate pathway; Arginine biosynthesis; Alanine, aspartate and glutamate metabolism; Valine, leucine and isoleucine degradation; beta-Alanine metabolism
